Capsidiol biosynthesis

Organism: Citrullus lanatus
Source: Plant Reactome R-CLA-1119499; GO: phytoalexin biosynthetic process (GO:0052315)

Inferred computationally, by protein orthology, from the curated rice pathway; names of forms and residue numbers follow that pathway's proteins.

Part of: Secondary metabolism

Steps:

Reaction 1: trans-trans farnesyl diphosphate>5-epi-aristolochene+diphosphate
Inputs: FAPP
Outputs: 5-epi-aristolochene + PPi
Compartment: cytosol
Catalysed by: Homologues of terpene synthase (LOC_OS03G31430.1), aristolochene synthase activity (EC 4.2.3.9)
Where:
  FAPP = 2-trans,6-trans-farnesyl diphosphate(3-)
  Homologues of terpene synthase (LOC_OS03G31430.1) = any of Cla004418, Cla003840, Cla005652, Cla005654, Cla004416, Cla004417, Cla000462, Cla004414

Participating genes (8): Cla000462, Cla003840, Cla004414, Cla004416, Cla004417, Cla004418, Cla005652, Cla005654